Vesicle trafficking > multi-pathway trafficking regulation > clathrin coated vesicle (CCV) machinery > TPLATE cargo co-adaptor complex > component LOLITA
Manihot esculenta, MapMan bin assignment (MapMan store resource 540)

Identifier: 22.5.1.7.3
Parent bin: Vesicle trafficking > multi-pathway trafficking regulation > clathrin coated vesicle (CCV) machinery > TPLATE cargo co-adaptor complex

Genes assigned to this bin (1):
- LOC110612887 (TSET complex member tstD)
